MapMan bin: RNA processing > organelle machinery > RNA modification > A-to-I RNA editing > chloroplast-tRNA adenosine deaminase
Species: Eucalyptus grandis
Database: MapMan bin assignment (PLAZA 5.0)
Identifier: 16.11.3.4.1
Parent bin: RNA processing > organelle machinery > RNA modification > A-to-I RNA editing

Genes assigned to this bin (1):
- LOC104453846 (tRNA(adenine(34)) deaminase, chloroplastic)
